A KEGG organism pathway
Organism: Candidatus Bodocaedibacter vickermanii (Prokaryotes > Bacteria > Alphaproteobacteria > Bodocaedibacter)
The steps and any description are KEGG's general ones. This genome's genes are matched to them by orthology.
Only part of this genome's gene assignments is listed here.

[Reactions]
  di-trans,poly-cis-Undecaprenyl diphosphate => di-trans,poly-cis-Undecaprenyl phosphate. di-trans,poly-cis-Undecaprenyl diphosphate + H2O <=> di-trans,poly-cis-Undecaprenyl phosphate + Orthophosphate (R05627, EC 3.6.1.27). Catalysed by undecaprenyl-diphosphatase: uppP (CPBP_00113).

Name of this pathway: Teichoic acid biosynthesis - Candidatus Bodocaedibacter vickermanii
KEGG pathway pbal00552
Class: Metabolism > Glycan biosynthesis and metabolism
